# RNA processing > organelle machinery > RNA homeostasis > ribonuclease activities > endoribonuclease (MNU)

Organism: Marchantia polymorpha
Source: MapMan bin assignment (MapMan store resource 538)

Genes assigned to this bin (1):
- mapoly0025s0013

Identifier: 16.6.3.1.5
Parent bin: RNA processing > organelle machinery > RNA homeostasis > ribonuclease activities
